S-adenosylmethioninamine biosynthesis in Effusibacillus dendaii

Class: Amine and polyamine biosynthesis. Proteins placed by automatic annotation (unreviewed entries).

Sub-pathway: S-adenosylmethioninamine from S-adenosyl-L-methionine
Step 1 of 1: adenosylmethionine decarboxylase (EC 4.1.1.50). Genes: speH2 (skT53_15830, A0A7I8D8X7), speD (skT53_30550, A0A7I8DHG6)
  S-adenosyl-L-methionine + H(+) = S-adenosyl 3-(methylsulfanyl)propylamine + CO2 [RHEA:15981]
